Protoporphyrin-IX biosynthesis in Zooshikella ganghwensis

Class: Porphyrin-containing compound metabolism. Proteins placed by automatic annotation (unreviewed entries).

Sub-pathway: 5-aminolevulinate from L-glutamyl-tRNA(Glu)
Step 1 of 2: glutamyl-tRNA reductase (EC 1.2.1.70). Genes: hemA (B9G39_20580, A0A4P9VRI6)
  (S)-4-amino-5-oxopentanoate + tRNA(Glu) + NADP(+) = L-glutamyl-tRNA(Glu) + NADPH + H(+) [RHEA:12344]
Step 2 of 2: glutamate-1-semialdehyde 2,1-aminomutase (EC 5.4.3.8). Genes: hemL (B9G39_03830, A0A4P9VJZ3)
  (S)-4-amino-5-oxopentanoate = 5-aminolevulinate [RHEA:14265]

Sub-pathway: coproporphyrinogen-III from 5-aminolevulinate
Step 1 of 4: porphobilinogen synthase (EC 4.2.1.24). Genes: B9G39_01975 (A0A4P9VIF1)
  2 5-aminolevulinate = porphobilinogen + 2 H2O + H(+) [RHEA:24064]
Step 2 of 4: hydroxymethylbilane synthase (EC 2.5.1.61). Genes: hemC (B9G39_22730, A0A4V1IP54)
  4 porphobilinogen + H2O = hydroxymethylbilane + 4 NH4(+) [RHEA:13185]
Step 3 of 4: uroporphyrinogen-III synthase (EC 4.2.1.75). Genes: B9G39_22725 (A0A4P9VVY0)
  hydroxymethylbilane = uroporphyrinogen III + H2O [RHEA:18965]
Step 4 of 4: uroporphyrinogen decarboxylase (EC 4.1.1.37). Genes: hemE (B9G39_01320, A0A4V1IN19)
  uroporphyrinogen III + 4 H(+) = coproporphyrinogen III + 4 CO2 [RHEA:19865]

Sub-pathway: protoporphyrinogen-IX from coproporphyrinogen-III (AdoMet route)
Step 1 of 1: coproporphyrinogen dehydrogenase (EC 1.3.98.3). Genes: hemN (B9G39_07390, A0A4P9VKK2)
  coproporphyrinogen III + 2 S-adenosyl-L-methionine = protoporphyrinogen IX + 2 5'-deoxyadenosine + 2 L-methionine + 2 CO2 [RHEA:15425]

Sub-pathway: protoporphyrinogen-IX from coproporphyrinogen-III (O2 route)
Step 1 of 1: coproporphyrinogen oxidase (EC 1.3.3.3). Genes: hemF (B9G39_24635, A0A4P9VVJ0)
  coproporphyrinogen III + O2 + 2 H(+) = protoporphyrinogen IX + 2 CO2 + 2 H2O [RHEA:18257]

Sub-pathway: protoporphyrin-IX from protoporphyrinogen-IX
Step 1 of 1. Genes: hemJ (B9G39_20990, A0A4P9VQD1)
  protoporphyrinogen IX + 3 A = protoporphyrin IX + 3 AH2 [RHEA:62000]
Step 1 of 1: protoporphyrinogen IX dehydrogenase (quinone) (EC 1.3.5.3). Genes: hemG (B9G39_15530, A0A4P9VRN8)
  protoporphyrinogen IX + 3 a ubiquinone = protoporphyrin IX + 3 a ubiquinol [RHEA:63936]
  protoporphyrinogen IX + 3 a menaquinone = protoporphyrin IX + 3 a menaquinol [RHEA:27409]
  protoporphyrinogen IX + 3 a quinone = protoporphyrin IX + 3 a quinol [RHEA:65032]
